S-adenosylmethioninamine biosynthesis in Neobacillus cucumis

Class: Amine and polyamine biosynthesis. Proteins placed by automatic annotation (unreviewed entries).

Sub-pathway: S-adenosylmethioninamine from S-adenosyl-L-methionine
Step 1 of 1: adenosylmethionine decarboxylase (EC 4.1.1.50). Genes: speD (CVD27_22240, A0A2N5H922)
  S-adenosyl-L-methionine + H(+) = S-adenosyl 3-(methylsulfanyl)propylamine + CO2 [RHEA:15981]
